Riboflavin biosynthesis in Arcobacter arenosus

Class: Cofactor biosynthesis. Proteins placed by automatic annotation (unreviewed entries).

Sub-pathway: 2-hydroxy-3-oxobutyl phosphate from D-ribulose 5-phosphate
Step 1 of 1: 3,4-dihydroxy-2-butanone-4-phosphate synthase (EC 4.1.99.12). Genes: ribB (FDK22_14300, A0A5R8XY49), ribB (FDK22_11730, A0A5R8XZN8)
  D-ribulose 5-phosphate = (2S)-2-hydroxy-3-oxobutyl phosphate + formate + H(+) [RHEA:18457]

Sub-pathway: 5-amino-6-(D-ribitylamino)uracil from GTP
Step 1 of 4: GTP cyclohydrolase II (EC 3.5.4.25). Genes: ribA (FDK22_14235, A0A5R8XXW0), ribA (FDK22_11735, A0A5R8XZD2), ribA (FDK22_03995, A0A5R8Y4X6)
  GTP + 4 H2O = 2,5-diamino-6-hydroxy-4-(5-phosphoribosylamino)-pyrimidine + formate + 2 phosphate + 3 H(+) [RHEA:23704]

Sub-pathway: riboflavin from 2-hydroxy-3-oxobutyl phosphate and 5-amino-6-(D-ribitylamino)uracil
Step 1 of 2: 6,7-dimethyl-8-ribityllumazine synthase (EC 2.5.1.78). Genes: ribH (FDK22_11045, A0A5R8Y1D8)
  (2S)-2-hydroxy-3-oxobutyl phosphate + 5-amino-6-(D-ribitylamino)uracil = 6,7-dimethyl-8-(1-D-ribityl)lumazine + phosphate + 2 H2O + H(+) [RHEA:26152]

Not placed at a step:
Other members. Genes: ribD (FDK22_04190, A0A5R8Y630)
